Pathway: Cysteine and methionine metabolism - Candidatus Tachikawaea gelatinosa
KEGG pathway sbw00270
Organism: Candidatus Tachikawaea gelatinosa (Prokaryotes > Bacteria > Enterobacteria > Tachikawaea)
Genes are placed on KEGG's reference pathway by orthology. The organism may not use every step.
Only part of this genome's gene assignments is listed here.
Class: Metabolism > Amino acid metabolism

Methionine biosynthesis, aspartate => homoserine => methionine (module M00017, complete in this genome):
1) L-Aspartate => 4-Phospho-L-aspartate. ATP + L-Aspartate <=> ADP + 4-Phospho-L-aspartate (R00480, EC 2.7.2.4). Catalysed by aspartate kinase: lysC (TGUWTKB_6200); bifunctional aspartokinase / homoserine dehydrogenase 1: thrA (TGUWTKB_5640).
2) 4-Phospho-L-aspartate => L-Aspartate 4-semialdehyde. L-Aspartate 4-semialdehyde + Orthophosphate + NADP+ <=> 4-Phospho-L-aspartate + NADPH + H+ (R02291, EC 1.2.1.11). Catalysed by aspartate-semialdehyde dehydrogenase: asd (TGUWTKB_2380).
3) L-Aspartate 4-semialdehyde <=> L-Homoserine. L-Homoserine + NAD+ <=> L-Aspartate 4-semialdehyde + NADH + H+ (R01773, EC 1.1.1.3). Catalysed by bifunctional aspartokinase / homoserine dehydrogenase 1: thrA. Alternatively: L-Homoserine + NADP+ <=> L-Aspartate 4-semialdehyde + NADPH + H+ (R01775, EC 1.1.1.3). Catalysed by bifunctional aspartokinase / homoserine dehydrogenase 1: thrA.
4) L-Homoserine <=> O-Succinyl-L-homoserine. Succinyl-CoA + L-Homoserine <=> CoA + O-Succinyl-L-homoserine (R01777, EC 2.3.1.46). Catalysed by homoserine O-succinyltransferase/O-acetyltransferase: metA (TGUWTKB_3600).
5) O-Succinyl-L-homoserine => L-Cystathionine. O-Succinyl-L-homoserine + L-Cysteine <=> L-Cystathionine + Succinate (R03260, EC 2.5.1.48). Catalysed by cystathionine gamma-synthase: metB (TGUWTKB_3470).
6) From the product of step 3: L-Homoserine => O-Phospho-L-homoserine. ATP + L-Homoserine <=> ADP + O-Phospho-L-homoserine (R01771, EC 2.7.1.39). Catalysed by homoserine kinase: thrB (TGUWTKB_5650).
7) O-Phospho-L-homoserine => L-Cystathionine. Reaction R13363.
8) L-Cystathionine => L-Homocysteine. L-Cystathionine + H2O <=> L-Homocysteine + Ammonia + Pyruvate (R01286, EC 4.4.1.13). Catalysed by cysteine-S-conjugate beta-lyase: metC (TGUWTKB_3200).
9) L-Homocysteine => L-Methionine. 5-Methyltetrahydropteroyltri-L-glutamate + L-Homocysteine <=> Tetrahydropteroyltri-L-glutamate + L-Methionine (R04405, EC 2.1.1.14). Catalysed by 5-methyltetrahydropteroyltriglutamate--homocysteine methyltransferase: metE (TGUWTKB_0190).

Cysteine biosynthesis, serine => cysteine (module M00021, complete in this genome):
1) L-Serine <=> O-Acetyl-L-serine. L-Serine + Acetyl-CoA <=> O-Acetyl-L-serine + CoA (R00586, EC 2.3.1.30). Catalysed by serine O-acetyltransferase: cysE (TGUWTKB_5000).
2) O-Acetyl-L-serine + Hydrogen sulfide => L-Cysteine. O-Acetyl-L-serine + Hydrogen sulfide <=> L-Cysteine + Acetate (R00897, EC 2.5.1.47). Catalysed by cysteine synthase: cysK (TGUWTKB_1690).

Further reactions:
* L-Methionine => S-Adenosyl-L-methionine. Orthophosphate + Diphosphate + S-Adenosyl-L-methionine <=> ATP + L-Methionine + H2O (R00177, EC 2.5.1.6). Catalysed by S-adenosylmethionine synthetase: metK (TGUWTKB_4550).
* S-Adenosyl-L-methionine => S-Adenosylmethioninamine. S-Adenosyl-L-methionine + H+ <=> S-Adenosylmethioninamine + CO2 (R00178, EC 4.1.1.50). Catalysed by S-adenosylmethionine decarboxylase: speD (TGUWTKB_2680).
* S-Adenosylmethioninamine => 5'-Methylthioadenosine. S-Adenosylmethioninamine + Putrescine <=> 5'-Methylthioadenosine + Spermidine (R01920, EC 2.5.1.16). Catalysed by spermidine synthase: speE (TGUWTKB_2670).
* 5'-Methylthioadenosine => 5-Methylthio-D-ribose. 5'-Methylthioadenosine + H2O <=> Adenine + 5-Methylthio-D-ribose (R01401, EC 3.2.2.9). Catalysed by adenosylhomocysteine nucleosidase: mtn (TGUWTKB_1360).
* S-Adenosyl-L-homocysteine => S-Ribosyl-L-homocysteine. S-Adenosyl-L-homocysteine + H2O <=> S-Ribosyl-L-homocysteine + Adenine (R00194, EC 3.2.2.9). Catalysed by adenosylhomocysteine nucleosidase: mtn.
* L-Homoserine => O-Acetyl-L-homoserine. Acetyl-CoA + L-Homoserine <=> CoA + O-Acetyl-L-homoserine (R01776, EC 2.3.1.31). Catalysed by homoserine O-succinyltransferase/O-acetyltransferase: metA.
* O-Acetyl-L-homoserine => L-Homocysteine. O-Acetyl-L-homoserine + Thiosulfate + Thioredoxin + H+ <=> L-Homocysteine + Sulfite + Thioredoxin disulfide + Acetate (R02026). Catalysed by cystathionine gamma-synthase: metB.
* O-Acetyl-L-homoserine => L-Cystathionine. O-Acetyl-L-homoserine + L-Cysteine <=> L-Cystathionine + Acetate (R03217, EC 2.5.1.48). Catalysed by cystathionine gamma-synthase: metB.
* O-Succinyl-L-homoserine => 2-Oxobutanoate. O-Succinyl-L-homoserine + H2O <=> 2-Oxobutanoate + Succinate + Ammonia (R00999, EC 2.5.1.48). Catalysed by cystathionine gamma-synthase: metB.
* (S)-2-Aminobutanoate => gamma-L-Glutamyl-L-2-aminobutyrate. ATP + L-Glutamate + (S)-2-Aminobutanoate <=> ADP + Orthophosphate + gamma-L-Glutamyl-L-2-aminobutyrate (R10993, EC 6.3.2.2). Catalysed by glutamate---cysteine ligase: gshA (TGUWTKB_6280).
* O-Succinyl-L-homoserine => L-Homocysteine. O-Succinyl-L-homoserine + Hydrogen sulfide <=> L-Homocysteine + Succinate (R01288, EC 2.5.1.48). Catalysed by cystathionine gamma-synthase: metB.
* L-Cysteine <=> Pyruvate. L-Cysteine + H2O <=> Hydrogen sulfide + Pyruvate + Ammonia (R00782, EC 4.4.1.13). Catalysed by cysteine-S-conjugate beta-lyase: metC.
* L-Cystine => Thiocysteine. L-Cystine + H2O <=> Pyruvate + Ammonia + Thiocysteine (R02408, EC 4.4.1.13). Catalysed by cysteine-S-conjugate beta-lyase: metC.
* O-Phospho-L-serine <=> 3-Phosphonooxypyruvate. O-Phospho-L-serine + 2-Oxoglutarate <=> 3-Phosphonooxypyruvate + L-Glutamate (R04173, EC 2.6.1.52). Catalysed by phosphoserine aminotransferase: serC (TGUWTKB_2630).
* O-Phospho-L-serine => L-Cysteine. O-Phospho-L-serine + Hydrogen sulfide <=> L-Cysteine + Orthophosphate (R07274, EC 2.5.1.47). Catalysed by cysteine synthase: cysK.

Modules complete in this genome:
* Cysteine biosynthesis, serine => cysteine (M00021)
* Methionine biosynthesis, aspartate => homoserine => methionine (M00017)
